Glycine, serine, alanine, and threonine metabolism in Mesorhizobium loti MAFF303099
Subsystem of AGORA2 Mesorhizobium loti MAFF303099, a genome-scale metabolic model of Mesorhizobium loti MAFF303099, version 2.01. It holds 27 reactions and 65 genes.
Reactions are grouped by the subsystem they have in other AGORA2 strains.

1. Aminoacetone:Oxygen Oxidoreductase (Deaminating) (Flavin-Containing), EC 1.4.3.21, 1.4.3.4, 1.4.3.6
   ammonioacetone + H2O + O2 => Hydrogen peroxide + methylglyoxal + Ammonium  (cytoplasm)
   Genes: g.571.peg.4657

2. aspartate kinase, irreversible
   L-aspartate + ATP => 4-Phospho-L-aspartate + ADP  (cytoplasm)
   Genes: 266835.9.2735.peg

3. aspartate-semialdehyde dehydrogenase, EC 1.2.1.11
   L-Aspartate 4-semialdehyde + NADP+ + phosphate <=> 4-Phospho-L-aspartate + H+ + NADPH  (cytoplasm)
   Genes: 266835.9.3465_2.peg

4. Choline sulfate sulfohydrolase, EC 3.1.6.6
   Choline sulfate + H2O => Choline + H+ + sulfate  (cytoplasm)
   Genes: g.571.peg.5008

5. choline dehydrogenase, EC 1.1.1.-, 1.1.1.1
   Choline + NAD+ => betaine aldehyde + H+ + NADH  (cytoplasm)
   Genes: g.571.peg.7366 or g.571.peg.4825 or g.571.peg.1841 or g.571.peg.5760 or g.571.peg.5249 or g.571.peg.1032 or g.571.peg.1615 or g.571.peg.6623 or g.571.peg.1694 or g.571.peg.125 or g.571.peg.7187 or g.571.peg.3408 or g.571.peg.3273 or g.571.peg.1764 or g.571.peg.7137 or g.571.peg.592

6. betaine-aldehyde dehydrogenase, EC 1.2.1.8
   betaine aldehyde + H2O + NAD+ => glycine betaine + 2 H+ + NADH  (cytoplasm)
   Genes: g.571.peg.3166 or g.571.peg.5862

7. Betaine-Homocysteine S-Methyltransferase, EC 2.1.1.5
   glycine betaine + L-homocysteine => N,N-dimethylglycine + L-methionine  (cytoplasm)
   Genes: 266835.9.987.peg

8. betaine-aldehyde dehydrogenase, EC 1.2.1.8
   betaine aldehyde + H2O + NADP+ => glycine betaine + 2 H+ + NADPH  (cytoplasm)
   Genes: g.571.peg.5862 or g.571.peg.3166

9. glycerate dehydrogenase, EC 1.1.1.29
   H+ + 3-hydroxypyruvate + NADH <=> D-glycerate + NAD+  (cytoplasm)
   Genes: g.571.peg.3349 or g.571.peg.166 or g.571.peg.3349 or g.571.peg.3349 or g.571.peg.166

10. Glycerate dehydrogenase (NADP), EC 1.1.1.79, 1.1.1.81
   H+ + 3-hydroxypyruvate + NADPH <=> D-glycerate + NADP+  (cytoplasm)
   Genes: g.571.peg.166 or g.571.peg.3349 or g.571.peg.166 or g.571.peg.3349

11. homoserine dehydrogenase (NADH), EC 1.1.1.3
   L-homoserine + NAD+ <=> L-Aspartate 4-semialdehyde + H+ + NADH  (cytoplasm)
   Genes: 266835.9.744.peg

12. homoserine dehydrogenase (NADPH), EC 1.1.1.3
   L-homoserine + NADP+ <=> L-Aspartate 4-semialdehyde + H+ + NADPH  (cytoplasm)
   Genes: 266835.9.744.peg

13. 3-Phospho-D-glycerateNAD+ 2-oxidoreductase, EC 1.1.1.95
   3-Phospho-D-glycerate + NAD+ <=> 3-phosphonatooxypyruvate(3-) + H+ + NADH  (cytoplasm)
   Genes: 266835.9.2680.peg or 266835.9.3083.peg or 266835.9.3735.peg or 266835.9.5680.peg or 266835.9.5806.peg

14. Phosphoserine Transaminase, EC 2.6.1.52
   3-phosphonatooxypyruvate(3-) + L-glutamate => 2-Oxoglutarate + O-Phospho-L-serine  (cytoplasm)
   Genes: 266835.9.1068_5.peg or 266835.9.3084_2.peg

15. Phosphoserine Phosphatase (L-Serine), EC 3.1.3.3
   H2O + O-Phospho-L-serine => phosphate + L-serine  (cytoplasm)
   Genes: 266835.9.1169_4.peg

16. L-Serine hydro-lyase (adding homocysteine)
   Hydrogen sulfide + L-serine => L-cysteine + H2O  (cytoplasm)
   Genes: g.571.peg.1445 or g.571.peg.2148

17. Glycine Hydroxymethyltransferase, Reversible, EC 2.1.2.1
   L-serine + 5,6,7,8-Tetrahydrofolate <=> Glycine + H2O + 5,10-Methylenetetrahydrofolate  (cytoplasm)
   Genes: 266835.9.4872.peg or 266835.9.6718.peg

18. 5-aminolevulinate synthase, EC 2.3.1.37
   Glycine + H+ + Succinyl-CoA => 5-Amino-4-oxopentanoate + CO2 + CoA  (cytoplasm)
   Genes: g.571.peg.3071 or g.571.peg.4605

19. glycine-cleavage complex, EC 1.4.4.2
   Glycine + H+ + Lipoylprotein => S-Aminomethyldihydrolipoylprotein + CO2  (cytoplasm)
   Genes: g.571.peg.6954

20. glycine cleavage complex, EC 2.1.2.10
   S-Aminomethyldihydrolipoylprotein + 5,6,7,8-Tetrahydrofolate => Dihydrolipolprotein + 5,10-Methylenetetrahydrofolate + Ammonium  (cytoplasm)
   Genes: (g.571.peg.6912 and (g.571.peg.372 or g.571.peg.6122 or g.571.peg.2804)) or g.571.peg.5165

21. glycine-cleavage complex, EC 1.8.1.4
   Dihydrolipolprotein + NAD+ => H+ + Lipoylprotein + NADH  (cytoplasm)
   Genes: (g.571.peg.6954 and g.571.peg.6912) or (unknown gene and g.571.peg.6912 and unknown gene)

22. glycine C-acetyltransferase, EC 2.3.1.29
   Acetyl-CoA + Glycine <=> L-2-amino-3-oxobutanoic acid + CoA  (cytoplasm)
   Genes: 266835.9.6629_4.peg or 266835.9.7009_4.peg

23. Threonine Aldolase, EC 4.1.2.5
   L-threonine <=> Acetaldehyde + Glycine  (cytoplasm)
   Genes: 266835.9.2420.peg or 266835.9.4884.peg

24. sarcosine oxidase, EC 1.5.3.1
   H2O + O2 + Sarcosine => formaldehyde + Glycine + Hydrogen peroxide  (cytoplasm)
   Genes: (g.571.peg.266 or g.571.peg.1893 or g.571.peg.4328 or g.571.peg.3036 or g.571.peg.5324) and (g.571.peg.3667 or g.571.peg.603 or g.571.peg.1613 or g.571.peg.4011 or g.571.peg.5818)

25. Threonine Synthase, EC 4.2.3.1
   H2O + O-phosphonato-L-homoserine(2-) => phosphate + L-threonine  (cytoplasm)
   Genes: 266835.9.6005.peg or 266835.9.7186.peg

26. L-threonine dehydrogenase, EC 1.1.1.103
   NAD+ + L-threonine => L-2-amino-3-oxobutanoic acid + H+ + NADH  (cytoplasm)
   Genes: 266835.9.6630.peg

27. L-Threonine Deaminase, EC 4.3.1.19
   L-threonine => 2-Oxobutanoate + Ammonium  (cytoplasm)
   Genes: 266835.9.126_3.peg or 266835.9.5694_2.peg

Genes: g.571.peg.4657, g.571.peg.3071, g.571.peg.4605, 266835.9.3465_2.peg, 266835.9.2735.peg, g.571.peg.3166, g.571.peg.5862, 266835.9.987.peg, g.571.peg.7366, g.571.peg.4825, g.571.peg.1841, g.571.peg.5760, g.571.peg.5249, g.571.peg.1032, g.571.peg.1615, g.571.peg.6623, g.571.peg.1694, g.571.peg.125, g.571.peg.7187, g.571.peg.3408, g.571.peg.3273, g.571.peg.1764, g.571.peg.7137, g.571.peg.592, g.571.peg.5008, g.571.peg.1445, g.571.peg.2148, g.571.peg.6954, g.571.peg.6912, g.571.peg.372, g.571.peg.6122, g.571.peg.2804, g.571.peg.5165, 266835.9.4872.peg, 266835.9.6718.peg, 266835.9.6629_4.peg, 266835.9.7009_4.peg, g.571.peg.3349, g.571.peg.166, 266835.9.744.peg, 266835.9.2680.peg, 266835.9.3083.peg, 266835.9.3735.peg, 266835.9.5680.peg, 266835.9.5806.peg, 266835.9.1068_5.peg, 266835.9.3084_2.peg, 266835.9.1169_4.peg, g.571.peg.266, g.571.peg.1893, g.571.peg.4328, g.571.peg.3036, g.571.peg.5324, g.571.peg.3667, g.571.peg.603, g.571.peg.1613, g.571.peg.4011, g.571.peg.5818, 266835.9.2420.peg, 266835.9.4884.peg, 266835.9.6630.peg, 266835.9.126_3.peg, 266835.9.5694_2.peg, 266835.9.6005.peg, 266835.9.7186.peg